Organism: Morella rubra. Proteins placed by automatic annotation (unreviewed entries).

Sub-pathway: 1-deoxy-D-xylulose 5-phosphate from D-glyceraldehyde 3-phosphate and pyruvate
Step 1 of 1: 1-deoxy-D-xylulose-5-phosphate synthase (EC 2.2.1.7). Genes: CJ030_MR8G002339 (A0A6A1UQ26), CJ030_MR8G020598 (A0A6A1UVY1), CJ030_MR8G028281 (A0A6A1UYP7)
  D-glyceraldehyde 3-phosphate + pyruvate + H(+) = 1-deoxy-D-xylulose 5-phosphate + CO2 [RHEA:12605]

Not placed at a step:
Other members. Genes: CJ030_MR5G017340 (A0A6A1VQ75)

Pathway: 1-deoxy-D-xylulose 5-phosphate biosynthesis (metabolic intermediate biosynthesis) in Morella rubra.
